Terpenoid backbone biosynthesis - Camelina sativa (false flax)
KEGG pathway csat00900
Organism: Camelina sativa (false flax) (Eukaryotes > Plants > Eudicots > Mustard family)
Genes are placed on KEGG's reference pathway by orthology. The organism may not use every step.
Class: Metabolism > Metabolism of terpenoids and polyketides

Terpenoids, also known as isoprenoids, are a large class of natural products consisting of isoprene (C5) units. There are two biosynthetic pathways, the mevalonate pathway and the non-mevalonate pathway or the MEP/DOXP pathway, for the terpenoid building blocks: isopentenyl diphosphate (IPP) and dimethylallyl diphosphate (DMAPP). The action of prenyltransferases then generates higher-order building blocks: geranyl diphosphate (GPP), farsenyl diphosphate (FPP), and geranylgeranyl diphosphate (GGPP), which are the precursors of monoterpenoids (C10), sesquiterpenoids (C15), and diterpenoids (C20), respectively. Condensation of these building blocks gives rise to the precursors of sterols (C30) and carotenoids (C40). The MEP/DOXP pathway is absent in higher animals and fungi, but in green plants the MEP/DOXP and mevalonate pathways co-exist in separate cellular compartments. The MEP/DOXP pathway, operating in the plastids, is responsible for the formation of essential oil monoterpenes and linalyl acetate, some sesquiterpenes, diterpenes, and carotenoids and phytol. The mevalonate pathway, operating in the cytosol, gives rise to triterpenes, sterols, and most sesquiterpenes.

[C5 isoprenoid biosynthesis, non-mevalonate pathway (module M00096, complete in this genome)]
1) D-Glyceraldehyde 3-phosphate + Pyruvate <=> 1-Deoxy-D-xylulose 5-phosphate. Pyruvate + D-Glyceraldehyde 3-phosphate <=> 1-Deoxy-D-xylulose 5-phosphate + CO2 (R05636, EC 2.2.1.7). Catalysed by 1-deoxy-D-xylulose-5-phosphate synthase: 104705402, 104718467, 104718847, 104723599, 104735152, 104746576, 104769361, 104786524.
2) 1-Deoxy-D-xylulose 5-phosphate => 2-C-Methyl-D-erythritol 4-phosphate. 2-C-Methyl-D-erythritol 4-phosphate + NADP+ <=> 1-Deoxy-D-xylulose 5-phosphate + NADPH + H+ (R05688, EC 1.1.1.267). Catalysed by 1-deoxy-D-xylulose-5-phosphate reductoisomerase: 104726878, 104726881, 104740299, 104740429, 104740436, 104762411, 104762412.
3) 2-C-Methyl-D-erythritol 4-phosphate => 4-(Cytidine 5'-diphospho)-2-C-methyl-D-erythritol. 2-C-Methyl-D-erythritol 4-phosphate + CTP <=> 4-(Cytidine 5'-diphospho)-2-C-methyl-D-erythritol + Diphosphate (R05633, EC 2.7.7.60). Catalysed by 2-C-methyl-D-erythritol 4-phosphate cytidylyltransferase: 104710168, 104779591, 104790032.
4) 4-(Cytidine 5'-diphospho)-2-C-methyl-D-erythritol => 2-Phospho-4-(cytidine 5'-diphospho)-2-C-methyl-D-erythritol. 4-(Cytidine 5'-diphospho)-2-C-methyl-D-erythritol + ATP <=> 2-Phospho-4-(cytidine 5'-diphospho)-2-C-methyl-D-erythritol + ADP (R05634, EC 2.7.1.148). Catalysed by 4-diphosphocytidyl-2-C-methyl-D-erythritol kinase: 104752589, 104787046.
5) 2-Phospho-4-(cytidine 5'-diphospho)-2-C-methyl-D-erythritol => 2-C-Methyl-D-erythritol 2,4-cyclodiphosphate. 2-Phospho-4-(cytidine 5'-diphospho)-2-C-methyl-D-erythritol <=> 2-C-Methyl-D-erythritol 2,4-cyclodiphosphate + CMP (R05637, EC 4.6.1.12). Catalysed by 2-C-methyl-D-erythritol 2,4-cyclodiphosphate synthase: 104704018, 104705227, 104714751, 104753063.
6) 2-C-Methyl-D-erythritol 2,4-cyclodiphosphate => 1-Hydroxy-2-methyl-2-butenyl 4-diphosphate. 2-C-Methyl-D-erythritol 2,4-cyclodiphosphate + 2 Reduced ferredoxin <=> 1-Hydroxy-2-methyl-2-butenyl 4-diphosphate + H2O + 2 Oxidized ferredoxin (R08689, EC 1.17.7.1). Catalysed by (E)-4-hydroxy-3-methylbut-2-enyl-diphosphate synthase: 104726648, 104738059, 104762167. Alternatively: 1-Hydroxy-2-methyl-2-butenyl 4-diphosphate + H2O + Oxidized flavodoxin <=> 2-C-Methyl-D-erythritol 2,4-cyclodiphosphate + Reduced flavodoxin (R10859, EC 1.17.7.3). Catalysed by (E)-4-hydroxy-3-methylbut-2-enyl-diphosphate synthase: 104726648, 104738059, 104762167.
7) 1-Hydroxy-2-methyl-2-butenyl 4-diphosphate => Isopentenyl diphosphate. 1-Hydroxy-2-methyl-2-butenyl 4-diphosphate + 2 Reduced ferredoxin + 2 H+ <=> Isopentenyl diphosphate + 2 Oxidized ferredoxin + H2O (R05884, EC 1.17.7.4). Catalysed by 4-hydroxy-3-methylbut-2-en-1-yl diphosphate reductase: 104716708, 104729791.
8) Isopentenyl diphosphate <=> Dimethylallyl diphosphate (R01123, EC 5.3.3.2). Catalysed by isopentenyl-diphosphate Delta-isomerase: 104735671, 104744358, 104763896, 104769917, 104778620, 109124511.

[C5 isoprenoid biosynthesis, mevalonate pathway (module M00095, complete in this genome)]
1) Acetyl-CoA <=> Acetoacetyl-CoA. 2 Acetyl-CoA <=> CoA + Acetoacetyl-CoA (R00238, EC 2.3.1.9). Catalysed by acetyl-CoA C-acetyltransferase: 104725305, 104728486, 104760119, 104760804, 104772059, 109124542, 109124786.
2) Acetoacetyl-CoA + Acetyl-CoA => (S)-3-Hydroxy-3-methylglutaryl-CoA. (S)-3-Hydroxy-3-methylglutaryl-CoA + CoA <=> Acetyl-CoA + H2O + Acetoacetyl-CoA (R01978, EC 2.3.3.10). Catalysed by hydroxymethylglutaryl-CoA synthase: 104707476, 104718134, 104737185.
3) (S)-3-Hydroxy-3-methylglutaryl-CoA => (R)-Mevalonate. (R)-Mevalonate + CoA + 2 NADP+ <=> (S)-3-Hydroxy-3-methylglutaryl-CoA + 2 NADPH + 2 H+ (R02082, EC 1.1.1.34). Catalysed by hydroxymethylglutaryl-CoA reductase (NADPH): 104702412, 104713314, 104747554, 104751544, 104767040, 104791012.
4) (R)-Mevalonate => (R)-5-Phosphomevalonate. ATP + (R)-Mevalonate <=> ADP + (R)-5-Phosphomevalonate (R02245, EC 2.7.1.36). Catalysed by mevalonate kinase: 104707052, 104736766, MK (104771212).
5) (R)-5-Phosphomevalonate => (R)-5-Diphosphomevalonate. ATP + (R)-5-Phosphomevalonate <=> ADP + (R)-5-Diphosphomevalonate (R03245, EC 2.7.4.2). Catalysed by phosphomevalonate kinase: 104757559, 104777228, 109124405.
6) (R)-5-Diphosphomevalonate => Isopentenyl diphosphate. ATP + (R)-5-Diphosphomevalonate <=> ADP + Orthophosphate + Isopentenyl diphosphate + CO2 (R01121, EC 4.1.1.33). Catalysed by diphosphomevalonate decarboxylase: 104712004, 104781291, 104782317, 104785607, 104791697.
7) Isopentenyl diphosphate <=> Dimethylallyl diphosphate. Reaction R01123 (104735671, 104744358, 104763896, 104769917, 104778620, 109124511), as in step 8 of module M00096.

[C10-C20 isoprenoid biosynthesis, bacteria (module M00364, complete in this genome)]
1) Dimethylallyl diphosphate + Isopentenyl diphosphate => Geranyl diphosphate. Dimethylallyl diphosphate + Isopentenyl diphosphate <=> Diphosphate + Geranyl diphosphate (R01658, EC 2.5.1.1). Catalysed by farnesyl diphosphate synthase: 104718629, 104731860, 104731861, 104731862, 104760182, 104771993; geranylgeranyl diphosphate synthase, type II: 104700661, 104702900, 104709286, 104713820, 104716124, 104716454, 104720758, 104721092, 104727466, 104729151, 104729497, 104742480, 104745726, 104746421, 104746423, 104747707, 104748359, 104748360, 104748858, 104752011, 104759871, 104765265, 104765894, 104765895, 104766282, 104767225, 104767512, 104767796, 104777866, 104779265, 104779283, 104785098, 104785116, 104785125, 104786983; geranyl diphosphate synthase: 104781856, 104792216, 109124523.
2) Geranyl diphosphate + Isopentenyl diphosphate => trans,trans-Farnesyl diphosphate. Geranyl diphosphate + Isopentenyl diphosphate <=> Diphosphate + trans,trans-Farnesyl diphosphate (R02003, EC 2.5.1.10). Catalysed by farnesyl diphosphate synthase: 104718629, 104731860, 104731861, 104731862, 104760182, 104771993; geranylgeranyl diphosphate synthase, type II: 104700661, 104702900, 104709286, 104713820, 104716124, 104716454, 104720758, 104721092, 104727466, 104729151, 104729497, 104742480, 104745726, 104746421, 104746423, 104747707, 104748359, 104748360, 104748858, 104752011, 104759871, 104765265, 104765894, 104765895, 104766282, 104767225, 104767512, 104767796, 104777866, 104779265, 104779283, 104785098, 104785116, 104785125, 104786983.
3) trans,trans-Farnesyl diphosphate + Isopentenyl diphosphate => Geranylgeranyl diphosphate. trans,trans-Farnesyl diphosphate + Isopentenyl diphosphate <=> Diphosphate + Geranylgeranyl diphosphate (R02061, EC 2.5.1.29). Catalysed by geranylgeranyl diphosphate synthase, type II: 104700661, 104702900, 104709286, 104713820, 104716124, 104716454, 104720758, 104721092, 104727466, 104729151, 104729497, 104742480, 104745726, 104746421, 104746423, 104747707, 104748359, 104748360, 104748858, 104752011, 104759871, 104765265, 104765894, 104765895, 104766282, 104767225, 104767512, 104767796, 104777866, 104779265, 104779283, 104785098, 104785116, 104785125, 104786983.

[Further reactions]
* Isopentenyl phosphate => Isopentenyl diphosphate. ATP + Isopentenyl phosphate <=> ADP + Isopentenyl diphosphate (R10093, EC 2.7.4.26). Catalysed by isopentenyl phosphate kinase: 104741189, 104756878, 104776619.
* Dimethylallyl diphosphate => Isoprene. Dimethylallyl diphosphate <=> Isoprene + Diphosphate (R08199, EC 4.2.3.27). Catalysed by isoprene synthase: 104718686, 104723429, 104731915.
* 1-Hydroxy-2-methyl-2-butenyl 4-diphosphate => Dimethylallyl diphosphate. Dimethylallyl diphosphate + 2 Oxidized ferredoxin + H2O <=> 1-Hydroxy-2-methyl-2-butenyl 4-diphosphate + 2 Reduced ferredoxin + 2 H+ (R08210, EC 1.17.7.4). Catalysed by 4-hydroxy-3-methylbut-2-en-1-yl diphosphate reductase: 104716708, 104729791.
* Geranyl diphosphate => all-trans-Nonaprenyl diphosphate. Geranyl diphosphate + 7 Isopentenyl diphosphate <=> all-trans-Nonaprenyl diphosphate + 7 Diphosphate (R09250, EC 2.5.1.84). Catalysed by all-trans-nonaprenyl-diphosphate synthase: 104702634, 104713531, 104740392, 104751747, 104756029, 104775809.
* trans,trans-Farnesyl diphosphate => ditrans,polycis-Polyprenyl diphosphate. trans,trans-Farnesyl diphosphate + n Isopentenyl diphosphate <=> ditrans,polycis-Polyprenyl diphosphate + n Diphosphate (R05556, EC 2.5.1.87). Catalysed by ditrans,polycis-polyprenyl diphosphate synthase: CPT4 (104726456), 104726457, 104726458, 104726638, 104726640, 104736026, 104736035, 104736045, 104737952, 104737961, 104739824, 104747582, 104755428, 104761976, 104761977, 104761978, 104762159, 104762160, 104763609, 104767064, 104770521, 104790716.
* (2E,6E)-Farnesol => trans,trans-Farnesyl phosphate. (2E,6E)-Farnesol + CTP <=> trans,trans-Farnesyl phosphate + CDP (R09849, EC 2.7.1.216). Catalysed by farnesol kinase: 104698976, 104711386, 104726429, 104735756, 104761955, 104780712.
* trans,trans-Farnesyl diphosphate => S-Farnesyl protein. trans,trans-Farnesyl diphosphate + Protein-cysteine <=> S-Farnesyl protein + Diphosphate (R09844, EC 2.5.1.58). Catalysed by protein farnesyltransferase subunit beta: 104719661, 104724361, 104732806; protein farnesyltransferase/geranylgeranyltransferase type-1 subunit alpha: 104699500, 104699974, 104749418, 104788180.
* S-Farnesyl protein => Protein C-terminal S-farnesyl-L-cysteine. S-Farnesyl protein + H2O <=> Protein C-terminal S-farnesyl-L-cysteine + Peptide (R09845, EC 3.4.24.84). Catalysed by STE24 endopeptidase: 104708016, 104712338, 104737694; intramembrane prenyl-peptidase: 104782046, 104785902, 104792403.
* Protein C-terminal S-farnesyl-L-cysteine => Protein C-terminal S-farnesyl-L-cysteine methyl ester. S-Adenosyl-L-methionine + Protein C-terminal S-farnesyl-L-cysteine <=> S-Adenosyl-L-homocysteine + Protein C-terminal S-farnesyl-L-cysteine methyl ester (R04496, EC 2.1.1.100). Catalysed by protein-S-isoprenylcysteine O-methyltransferase: 104706633, 104708256, 104708259, 104709881, 104736348, 104769041, 104770687.
* Protein C-terminal S-farnesyl-L-cysteine methyl ester => Protein C-terminal S-farnesyl-L-cysteine. Protein C-terminal S-farnesyl-L-cysteine + Methanol <=> Protein C-terminal S-farnesyl-L-cysteine methyl ester + H2O (R09846, EC 3.1.1.-). Catalysed by prenylcysteine alpha-carboxyl methylesterase: 104705870, 104735610, 104741260, 104744314, 104756931, 104763804, 104764554, 104769834, 104776676.
* Farnesylcysteine => 2-trans,6-trans-Farnesal. Farnesylcysteine + Oxygen + H2O <=> 2-trans,6-trans-Farnesal + L-Cysteine + Hydrogen peroxide (R09562, EC 1.8.3.5, 1.8.3.6). Catalysed by prenylcysteine oxidase / farnesylcysteine lyase: 104727020, 104741908, 104762535.
* (2E,6E)-Farnesol <=> 2-trans,6-trans-Farnesal. (2E,6E)-Farnesol + NAD+ <=> 2-trans,6-trans-Farnesal + NADH + H+ (R10412, EC 1.1.1.354). Catalysed by NAD+-dependent farnesol dehydrogenase: 104716825, 104721483, 104729924.
* Geranylgeranyl diphosphate => Phytyl diphosphate. Geranylgeranyl diphosphate + 3 H+ + 3 NADPH <=> Phytyl diphosphate + 3 NADP+ (R02063, EC 1.3.1.83). Catalysed by geranylgeranyl diphosphate/geranylgeranyl-bacteriochlorophyllide a reductase: 104702172, 104713087, 104751317.
* Geranylgeranyl diphosphate => all-trans-Nonaprenyl diphosphate. Geranylgeranyl diphosphate + 5 Isopentenyl diphosphate <=> all-trans-Nonaprenyl diphosphate + 5 Diphosphate (R09251, EC 2.5.1.85). Catalysed by all-trans-nonaprenyl-diphosphate synthase: 104702634, 104713531, 104740392, 104751747, 104756029, 104775809.

[Compounds on the reference map, across all species]
Pyruvate; Acetyl-CoA; D-Glyceraldehyde 3-phosphate; Isopentenyl diphosphate; Dimethylallyl diphosphate; Acetoacetyl-CoA; Geranyl diphosphate; Geranylgeranyl diphosphate; (S)-3-Hydroxy-3-methylglutaryl-CoA; (R)-Mevalonate; trans,trans-Farnesyl diphosphate; (R)-5-Phosphomevalonate; (2E,6E)-Farnesol; (R)-5-Diphosphomevalonate; all-trans-Hexaprenyl diphosphate; cis-1,4-Polyisoprene; 2-trans,6-trans-Farnesal; all-trans-Nonaprenyl diphosphate; all-trans-Octaprenyl diphosphate; all-trans-Heptaprenyl diphosphate; all-trans-Pentaprenyl diphosphate; Protein C-terminal S-farnesyl-L-cysteine; di-trans,poly-cis-Undecaprenyl diphosphate; Protein C-terminal S-farnesyl-L-cysteine methyl ester; Phytyl diphosphate; ditrans,polycis-Polyprenyl diphosphate; Polyprenol; 2-C-Methyl-D-erythritol 4-phosphate; 4-(Cytidine 5'-diphospho)-2-C-methyl-D-erythritol; 2-Phospho-4-(cytidine 5'-diphospho)-2-C-methyl-D-erythritol; 1-Deoxy-D-xylulose 5-phosphate; 2-C-Methyl-D-erythritol 2,4-cyclodiphosphate; 1-Hydroxy-2-methyl-2-butenyl 4-diphosphate; Isoprene; 2-cis,6-trans-Farnesyl diphosphate; all-trans-Decaprenyl diphosphate; trans,octacis-Decaprenyl diphosphate; Farnesylcysteine; 2-cis,6-cis-Farnesyl diphosphate; tritrans,heptacis-Undecaprenyl diphosphate; trans,polycis-Polyprenyl diphosphate; S-Farnesyl protein; trans,trans-Farnesyl phosphate; Isopentenyl phosphate; (R)-Mevalonate 3-phosphate; (R)-Mevalonate 3,5-bisphosphate; trans-Anhydromevalonate 5-phosphate

[Modules complete in this genome]
* C10-C20 isoprenoid biosynthesis, bacteria (M00364)
* C10-C20 isoprenoid biosynthesis, plants (M00366)
* C5 isoprenoid biosynthesis, mevalonate pathway (M00095)
* C5 isoprenoid biosynthesis, non-mevalonate pathway (M00096)

[Related pathways]
* Glycolysis / Gluconeogenesis; Steroid biosynthesis; Ubiquinone and other terpenoid-quinone biosynthesis; Cysteine and methionine metabolism; N-Glycan biosynthesis; Monoterpenoid biosynthesis; Diterpenoid biosynthesis; Carotenoid biosynthesis; Zeatin biosynthesis; Sesquiterpenoid and triterpenoid biosynthesis
